AGORA2 Salmonella bongori serovar 44 z39 : Others
Organism: Salmonella bongori serovar 44 z39 
5 reactions and 6 genes.

- L-Carnitinyl-CoA ⇌ crotonobetainyl-CoA + H2O in the cytosol. Carnityl-CoA dehydratse (EC 4.2.1.149), encoded by Z005_RS03240.
- 2,3-Dihydroxybenzoate + ATP + H+ → (2,3-Dihydroxybenzoyl)adenylate + Diphosphate in the cytosol. 2,3-dihydroxybenzoate adenylate synthase (EC 2.7.7.58), encoded by Z005_RS07590.
- NADP+ + Protein dithiol ⇌ H+ + NADPH + Protein disulfide in the cytosol. NADPH protein-disulfide oxidoreductase, encoded by Z005_RS01380.
- Ubiquinone-8 + Tricarballylate → cis-Aconitate + Ubiquinol-8 in the cytosol. Tricarballylate oxidase, encoded by Z005_RS08005 and Z005_RS08010.
- H2O + Peptide-L-methionine + Oxidized thioredoxin ⇌ Peptide-L-methionine (R)-S-oxide + Reduced thioredoxin in the cytosol. Peptide-methionine thioredoxin-disulfide S-oxidoreductase, encoded by Z005_RS12885.